CDP-diacylglycerol biosynthesis in Neurospora tetrasperma FGSC 2508

Class: Phospholipid metabolism. Proteins placed by automatic annotation (unreviewed entries).

Sub-pathway: CDP-diacylglycerol from sn-glycerol 3-phosphate
Step 3 of 3: phosphatidate cytidylyltransferase (EC 2.7.7.41). Genes: NEUTE1DRAFT_128204 (F8MG00)
  a 1,2-diacyl-sn-glycero-3-phosphate + CTP + H(+) = a CDP-1,2-diacyl-sn-glycerol + diphosphate [RHEA:16229]

Not placed at a step:
Other members. Genes: NEUTE1DRAFT_128777 (F8MG44)
